Organism: Ceratobasidium theobromae. Proteins placed by automatic annotation (unreviewed entries).

Sub-pathway: (R)-lactate from methylglyoxal
Step 1 of 2: lactoylglutathione lyase (EC 4.4.1.5). Genes: CTheo_6208 (A0A5N5QFE8)
  (R)-S-lactoylglutathione = methylglyoxal + glutathione [RHEA:19069]
Step 2 of 2: hydroxyacylglutathione hydrolase (EC 3.1.2.6). Genes: CTheo_5053 (A0A5N5QJ65)
  an S-(2-hydroxyacyl)glutathione + H2O = a 2-hydroxy carboxylate + glutathione + H(+) [RHEA:21864]

Pathway: methylglyoxal degradation (secondary metabolite metabolism) in Ceratobasidium theobromae.
